Butirosin and neomycin biosynthesis in Enterobacter quasimori
Subsystem of 2838947.3 (emmamglass/ProbioticsAndWomensHealth), a genome-scale metabolic model of Enterobacter quasimori. It holds 3 reactions and 5 genes.
The model file names no subsystems; reactions are grouped by the subsystem or pathway that their identifiers have in BiGG, VMH, KEGG or MetaCyc, so a group may be only a fragment of its pathway.
Gene identifiers with a prefix, such as ebg:FAI37_21825, appear to be sequence matches in KEGG and can belong to other species.

- Butirosin B <=> Butirosin A in the cytosol. R08911 (EC 5.1.3.-), encoded by ag:BAE07069.
- NADPH + FMN + H+ <=> NADP + FMNH2 in the cytosol. FMN reductase (EC 1.5.1.-, 1.5.1.29, 1.5.1.38), encoded by ebg:FAI37_21825 or ag:BAE07058.
- NAD + FMNH2 <=> NADH + FMN + H+ in the cytosol. FMNH2:NAD+ oxidoreductase (EC 1.5.1.-, 1.5.1.29, 1.5.1.39), encoded by enl:A3UG_02995 or eclz:LI64_01195 or ag:BAE07058.

Genes: ag:BAE07069, ebg:FAI37_21825, ag:BAE07058, enl:A3UG_02995, eclz:LI64_01195